Path2Models BMID000000141880: Butirosin and neomycin biosynthesis
Organism: Mycobacterium ulcerans (strain Agy99)
1 reaction and 1 gene.
The model assigns no subsystems; reactions are grouped by the KEGG pathway of their KEGG reaction, so a group may be only a fragment of its pathway. Arrows are two-way because the pipeline did not curate directions.

1. ATP:D-glucose 6-phosphotransferase, EC 2.7.1.1, 2.7.1.2
   H(+) + beta-D-glucose 6-phosphate(2-) + ADP <=> ATP + D-glucopyranose  (intracellular)
   Genes: MUL_0739